Pathway: Tyrosine metabolism - Sutcliffiella horikoshii
KEGG pathway bhk00350
Organism: Sutcliffiella horikoshii (Prokaryotes > Bacteria > Bacilli > Sutcliffiella)
The steps and any description are KEGG's general ones. This genome's genes are matched to them by orthology.
Class: Metabolism > Amino acid metabolism

Reactions
  L-Tyrosine <=> 3-(4-Hydroxyphenyl)pyruvate. L-Tyrosine + 2-Oxoglutarate <=> 3-(4-Hydroxyphenyl)pyruvate + L-Glutamate (R00734, EC 2.6.1.1, 2.6.1.9). Catalysed by aspartate aminotransferase: B4U37_12620; histidinol-phosphate aminotransferase: B4U37_12760, B4U37_11695.
  3-(4-Hydroxyphenyl)pyruvate => Homogentisate. 3-(4-Hydroxyphenyl)pyruvate + Oxygen <=> Homogentisate + CO2 (R02521, EC 1.13.11.27). Catalysed by 4-hydroxyphenylpyruvate dioxygenase: B4U37_11700.
  Homogentisate => 4-Maleylacetoacetate. Homogentisate + Oxygen <=> 4-Maleylacetoacetate (R02519, EC 1.13.11.5). Catalysed by homogentisate 1,2-dioxygenase: B4U37_11680.
  4-Hydroxyphenylacetate => 3,4-Dihydroxyphenylacetate. 4-Hydroxyphenylacetate + Oxygen + NADH + H+ <=> 3,4-Dihydroxyphenylacetate + NAD+ + H2O (R02698, EC 1.14.14.9). Catalysed by 4-hydroxyphenylacetate 3-monooxygenase: B4U37_04110; anthranilate 3-monooxygenase (FAD) / 4-hydroxyphenylacetate 3-monooxygenase: B4U37_13975.
  L-Tyrosine <=> 3-(4-Hydroxyphenyl)pyruvate. L-Tyrosine + H2O + NAD+ <=> 3-(4-Hydroxyphenyl)pyruvate + Ammonia + NADH + H+ (R09830, EC 1.4.1.20). Catalysed by phenylalanine dehydrogenase: B4U37_11725.
  Succinate semialdehyde => Succinate. Succinate semialdehyde + NAD+ + H2O <=> Succinate + NADH + H+ (R00713, EC 1.2.1.16). Catalysed by succinate-semialdehyde dehydrogenase / glutarate-semialdehyde dehydrogenase: gabD (B4U37_11630).
  Succinate semialdehyde => Succinate. Succinate semialdehyde + NADP+ + H2O <=> Succinate + NADPH + H+ (R00714, EC 1.2.1.16, 1.2.1.79). Catalysed by succinate-semialdehyde dehydrogenase / glutarate-semialdehyde dehydrogenase: gabD.
  3-Hydroxyphenylacetate => 3,4-Dihydroxyphenylacetate. 3-Hydroxyphenylacetate + Oxygen + NADH + H+ <=> 3,4-Dihydroxyphenylacetate + NAD+ + H2O (R03299, EC 1.14.14.9). Catalysed by 4-hydroxyphenylacetate 3-monooxygenase: B4U37_04110; anthranilate 3-monooxygenase (FAD) / 4-hydroxyphenylacetate 3-monooxygenase: B4U37_13975.
  3,4-Dihydroxyphenylethyleneglycol <=> 3,4-Dihydroxymandelaldehyde. 3,4-Dihydroxyphenylethyleneglycol + NAD+ <=> 3,4-Dihydroxymandelaldehyde + NADH + H+ (R04880, EC 1.1.1.1). Catalysed by S-(hydroxymethyl)glutathione dehydrogenase / alcohol dehydrogenase: B4U37_03370.
